Organism: Duganella sacchari. Proteins placed by automatic annotation (unreviewed entries).

Other members. Genes: lspA (SAMN05192549_101782, A0A1M7JF72)

Pathway: lipoprotein biosynthesis (signal peptide cleavage) (protein modification) in Duganella sacchari.
